AMP biosynthesis via de novo pathway in Compostibacillus humi

Class: Purine metabolism. Proteins placed by automatic annotation (unreviewed entries).

Sub-pathway: AMP from IMP
Step 1 of 2: adenylosuccinate synthase (EC 6.3.4.4). Genes: purA (GCM10010978_20100, A0A8J2TML4)
  IMP + L-aspartate + GTP = N(6)-(1,2-dicarboxyethyl)-AMP + GDP + phosphate + 2 H(+) [RHEA:15753]
Step 2 of 2: adenylosuccinate lyase (EC 4.3.2.2). Genes: purB (GCM10010978_11670, A0A8J2ZS91)
  (2S)-2-[5-amino-1-(5-phospho-beta-D-ribosyl)imidazole-4-carboxamido]succinate = 5-amino-1-(5-phospho-beta-D-ribosyl)imidazole-4-carboxamide + fumarate [RHEA:23920]
  N(6)-(1,2-dicarboxyethyl)-AMP = fumarate + AMP [RHEA:16853]
